Coenzyme metabolism > pyridoxalphosphate biosynthesis > salvage biosynthetic pathway
Brassica rapa, MapMan bin assignment (PLAZA 5.0)

Identifier: 7.7.2
Parent bin: Coenzyme metabolism > pyridoxalphosphate biosynthesis
Child terms with annotated genes: Coenzyme metabolism > pyridoxalphosphate biosynthesis > salvage biosynthetic pathway > pyridoxal kinase (SNO1/SOS4) (1)

Coenzyme metabolism > pyridoxalphosphate biosynthesis > salvage biosynthetic pathway > pyridoxal kinase (SNO1/SOS4) (1):
- BraA04t16769Z
